Regulon: C.cajan_06953 targets
Species: Cajanus cajan
Database: PlantRegMap
Method: promoter motif matches that lie in conserved elements or pass the FunTFBS conservation filter

Targets with a functional binding site (FunTFBS) (71):
C.cajan_31076, C.cajan_26690, C.cajan_04221, C.cajan_08483, C.cajan_01800, C.cajan_23806, C.cajan_41139, C.cajan_07682, C.cajan_36785, C.cajan_16966, C.cajan_12769, C.cajan_10940, C.cajan_19586, C.cajan_38513, C.cajan_02639, C.cajan_33630, C.cajan_40893, C.cajan_06707, C.cajan_29188, C.cajan_08324, C.cajan_06786, C.cajan_29060, C.cajan_38151, C.cajan_18692, C.cajan_16485,
C.cajan_15632, C.cajan_01701, C.cajan_21071, C.cajan_25298, C.cajan_10153, C.cajan_28142, C.cajan_33561, C.cajan_10654, C.cajan_07109, C.cajan_43875, C.cajan_34129, C.cajan_43186, C.cajan_00570, C.cajan_20753, C.cajan_08285, C.cajan_33257, C.cajan_38209, C.cajan_02930, C.cajan_17333, C.cajan_24097, C.cajan_11379, C.cajan_21661, C.cajan_13556, C.cajan_39068, C.cajan_12443,
C.cajan_41238, C.cajan_22128, C.cajan_05618, C.cajan_25148, C.cajan_25284, C.cajan_05107, C.cajan_09744, C.cajan_26829, C.cajan_03397, C.cajan_05841, C.cajan_31946, C.cajan_04883, C.cajan_18693, C.cajan_23522, C.cajan_31486, C.cajan_26689, C.cajan_15443, C.cajan_17181, C.cajan_29957, C.cajan_13602, C.cajan_41442

Targets with a motif in a conserved element (331):
C.cajan_00174, C.cajan_00196, C.cajan_00328, C.cajan_00348, C.cajan_00369, C.cajan_00646, C.cajan_00649, C.cajan_00688, C.cajan_00892, C.cajan_01004, C.cajan_01056, C.cajan_01304, C.cajan_01313, C.cajan_01486, C.cajan_01578, C.cajan_01657, C.cajan_01713, C.cajan_01723, C.cajan_01836, C.cajan_01980, C.cajan_01992, C.cajan_02250, C.cajan_02392, C.cajan_02450, C.cajan_02471,
C.cajan_02694, C.cajan_02699, C.cajan_02996, C.cajan_03152, C.cajan_03473, C.cajan_03622, C.cajan_03745, C.cajan_03908, C.cajan_03912, C.cajan_03940, C.cajan_03979, C.cajan_04043, C.cajan_04048, C.cajan_04106, C.cajan_04108, C.cajan_04137, C.cajan_04281, C.cajan_04682, C.cajan_04861, C.cajan_05102, C.cajan_05299, C.cajan_05377, C.cajan_05527, C.cajan_05566, C.cajan_05598,
C.cajan_05624, C.cajan_06087, C.cajan_06186, C.cajan_06422, C.cajan_06626, C.cajan_06637, C.cajan_06715, C.cajan_07230, C.cajan_07286, C.cajan_07287, C.cajan_07385, C.cajan_07389, C.cajan_07443, C.cajan_07470, C.cajan_07477, C.cajan_07512, C.cajan_07515, C.cajan_07706, C.cajan_07782, C.cajan_07837, C.cajan_07915, C.cajan_08038, C.cajan_08437, C.cajan_08486, C.cajan_08656,
C.cajan_08715, C.cajan_08720, C.cajan_09035, C.cajan_09145, C.cajan_09183, C.cajan_09246, C.cajan_09263, C.cajan_09515, C.cajan_09539, C.cajan_09561, C.cajan_09646, C.cajan_09714, C.cajan_09753, C.cajan_09823, C.cajan_10083, C.cajan_10084, C.cajan_10312, C.cajan_10486, C.cajan_10527, C.cajan_10689, C.cajan_10762, C.cajan_10821, C.cajan_10836, C.cajan_10987, C.cajan_11069,
C.cajan_11416, C.cajan_11849, C.cajan_11951, C.cajan_11961, C.cajan_12003, C.cajan_12201, C.cajan_12297, C.cajan_12305, C.cajan_12564, C.cajan_12625, C.cajan_12636, C.cajan_12750, C.cajan_12899, C.cajan_12910, C.cajan_13096, C.cajan_13107, C.cajan_13176, C.cajan_13410, C.cajan_13514, C.cajan_13539, C.cajan_13571, C.cajan_13594, C.cajan_13596, C.cajan_13606, C.cajan_13630,
C.cajan_13651, C.cajan_13720, C.cajan_13940, C.cajan_13947, C.cajan_14221, C.cajan_14476, C.cajan_14619, C.cajan_14828, C.cajan_14902, C.cajan_15553, C.cajan_15563, C.cajan_15697, C.cajan_15785, C.cajan_15921, C.cajan_16049, C.cajan_16122, C.cajan_16143, C.cajan_16305, C.cajan_16306, C.cajan_16383, C.cajan_16668, C.cajan_16709, C.cajan_16745, C.cajan_16919, C.cajan_17057,
C.cajan_17062, C.cajan_17114, C.cajan_17239, C.cajan_17575, C.cajan_17698, C.cajan_17838, C.cajan_18047, C.cajan_18625, C.cajan_18851, C.cajan_19022, C.cajan_19286, C.cajan_19314, C.cajan_19320, C.cajan_19392, C.cajan_19450, C.cajan_19478, C.cajan_19497, C.cajan_19620, C.cajan_19797, C.cajan_19809, C.cajan_19920, C.cajan_20004, C.cajan_20164, C.cajan_20420, C.cajan_20444,
C.cajan_20859, C.cajan_21145, C.cajan_21156, C.cajan_21164, C.cajan_21177, C.cajan_21301, C.cajan_21317, C.cajan_21433, C.cajan_21467, C.cajan_21649, C.cajan_21653, C.cajan_21698, C.cajan_21701, C.cajan_21840, C.cajan_21944, C.cajan_22149, C.cajan_22273, C.cajan_22543, C.cajan_22601, C.cajan_22766, C.cajan_22970, C.cajan_23307, C.cajan_23323, C.cajan_23413, C.cajan_23476,
C.cajan_23483, C.cajan_23489, C.cajan_23582, C.cajan_23615, C.cajan_23698, C.cajan_23710, C.cajan_23962, C.cajan_23990, C.cajan_24048, C.cajan_24392, C.cajan_24564, C.cajan_24653, C.cajan_24714, C.cajan_24729, C.cajan_24757, C.cajan_24936, C.cajan_24944, C.cajan_24999, C.cajan_25424, C.cajan_25516, C.cajan_25592, C.cajan_25712, C.cajan_25794, C.cajan_25841, C.cajan_25958,
C.cajan_25964, C.cajan_26009, C.cajan_26201, C.cajan_26231, C.cajan_26285, C.cajan_26520, C.cajan_26556, C.cajan_26632, C.cajan_26775, C.cajan_26953, C.cajan_27125, C.cajan_27238, C.cajan_27308, C.cajan_27725, C.cajan_27795, C.cajan_27920, C.cajan_27974, C.cajan_28074, C.cajan_28150, C.cajan_28159, C.cajan_28177, C.cajan_28265, C.cajan_28278, C.cajan_28337, C.cajan_28376,
C.cajan_28469, C.cajan_29078, C.cajan_29100, C.cajan_29271, C.cajan_29539, C.cajan_29549, C.cajan_29633, C.cajan_29704, C.cajan_29851, C.cajan_30601, C.cajan_30706, C.cajan_30999, C.cajan_31052, C.cajan_31071, C.cajan_31129, C.cajan_31340, C.cajan_31509, C.cajan_32270, C.cajan_32294, C.cajan_32516, C.cajan_32715, C.cajan_32950, C.cajan_32962, C.cajan_33252, C.cajan_33287,
C.cajan_33500, C.cajan_33870, C.cajan_34000, C.cajan_34060, C.cajan_34190, C.cajan_34192, C.cajan_34926, C.cajan_35622, C.cajan_36226, C.cajan_36559, C.cajan_36670, C.cajan_37044, C.cajan_37173, C.cajan_37175, C.cajan_37331, C.cajan_37495, C.cajan_37536, C.cajan_38076, C.cajan_38114, C.cajan_38213, C.cajan_38336, C.cajan_38497, C.cajan_38603, C.cajan_38618, C.cajan_38910,
C.cajan_38961, C.cajan_39023, C.cajan_39146, C.cajan_39279, C.cajan_39286, C.cajan_39397, C.cajan_39553, C.cajan_39554, C.cajan_39703, C.cajan_39739, C.cajan_39992, C.cajan_40067, C.cajan_40429, C.cajan_40895, C.cajan_41044, C.cajan_41559, C.cajan_41560, C.cajan_41798, C.cajan_41891, C.cajan_42530, C.cajan_42752, C.cajan_42959, C.cajan_43297, C.cajan_43724, C.cajan_43850,
C.cajan_43980, C.cajan_44178, C.cajan_44198, C.cajan_44314, C.cajan_45211, C.cajan_46132
